Regulon: ORGLA05G0009500 targets (part 3 of 10)
Species: Oryza glaberrima
Database: PlantRegMap

Genes with the motif in their promoter, continued:
EPlOGLG00000014725, EPlOGLG00000014732, EPlOGLG00000014733, EPlOGLG00000014734, EPlOGLG00000014736, EPlOGLG00000014738, EPlOGLG00000014739, EPlOGLG00000014742, EPlOGLG00000014743, EPlOGLG00000014748, EPlOGLG00000014752, EPlOGLG00000014754, EPlOGLG00000014757, EPlOGLG00000014771, EPlOGLG00000014775, EPlOGLG00000014776, EPlOGLG00000014777, EPlOGLG00000014778, EPlOGLG00000014780, EPlOGLG00000014781, EPlOGLG00000014782, EPlOGLG00000014788, EPlOGLG00000014802, EPlOGLG00000014805, EPlOGLG00000014807,
EPlOGLG00000014809, EPlOGLG00000014814, EPlOGLG00000014815, EPlOGLG00000014822, EPlOGLG00000014823, EPlOGLG00000014824, EPlOGLG00000014825, EPlOGLG00000014827, EPlOGLG00000014831, EPlOGLG00000014833, EPlOGLG00000014834, EPlOGLG00000014838, EPlOGLG00000014843, EPlOGLG00000014845, EPlOGLG00000014853, EPlOGLG00000014864, EPlOGLG00000014865, EPlOGLG00000014870, EPlOGLG00000014871, EPlOGLG00000014872, EPlOGLG00000014873, EPlOGLG00000014874, EPlOGLG00000014893, EPlOGLG00000014896, EPlOGLG00000014898,
EPlOGLG00000014902, EPlOGLG00000014911, EPlOGLG00000014916, EPlOGLG00000014922, EPlOGLG00000014927, EPlOGLG00000014930, EPlOGLG00000014932, EPlOGLG00000014945, EPlOGLG00000014956, EPlOGLG00000014960, EPlOGLG00000014962, EPlOGLG00000014971, EPlOGLG00000014973, EPlOGLG00000014974, EPlOGLG00000014985, EPlOGLG00000014986, EPlOGLG00000014987, EPlOGLG00000014992, EPlOGLG00000014993, EPlOGLG00000015005, EPlOGLG00000015012, EPlOGLG00000015013, EPlOGLG00000015022, EPlOGLG00000015024, EPlOGLG00000015025,
EPlOGLG00000015030, EPlOGLG00000015032, EPlOGLG00000015038, EPlOGLG00000015040, EPlOGLG00000015043, EPlOGLG00000015044, EPlOGLG00000015045, EPlOGLG00000015046, EPlOGLG00000015051, EPlOGLG00000015055, EPlOGLG00000015057, EPlOGLG00000015061, EPlOGLG00000015073, EPlOGLG00000015078, EPlOGLG00000015080, EPlOGLG00000015086, EPlOGLG00000015090, EPlOGLG00000015098, EPlOGLG00000015100, EPlOGLG00000015109, EPlOGLG00000015121, EPlOGLG00000015128, EPlOGLG00000015136, EPlOGLG00000015137, EPlOGLG00000015143,
EPlOGLG00000015151, EPlOGLG00000015153, EPlOGLG00000015157, EPlOGLG00000015158, EPlOGLG00000015159, EPlOGLG00000015161, EPlOGLG00000015164, EPlOGLG00000015170, EPlOGLG00000015172, EPlOGLG00000015183, EPlOGLG00000015191, EPlOGLG00000015196, EPlOGLG00000015198, EPlOGLG00000015206, EPlOGLG00000015210, EPlOGLG00000015213, EPlOGLG00000015219, EPlOGLG00000015223, EPlOGLG00000015229, EPlOGLG00000015233, EPlOGLG00000015239, EPlOGLG00000015243, EPlOGLG00000015262, EPlOGLG00000015264, EPlOGLG00000015269,
EPlOGLG00000015272, EPlOGLG00000015273, EPlOGLG00000015276, EPlOGLG00000015278, EPlOGLG00000015285, EPlOGLG00000015291, EPlOGLG00000015294, EPlOGLG00000015306, EPlOGLG00000015310, EPlOGLG00000015312, EPlOGLG00000015315, EPlOGLG00000015316, EPlOGLG00000015325, EPlOGLG00000015326, EPlOGLG00000015335, EPlOGLG00000015336, EPlOGLG00000015340, EPlOGLG00000015341, EPlOGLG00000015346, EPlOGLG00000015352, EPlOGLG00000015355, EPlOGLG00000015356, EPlOGLG00000015360, EPlOGLG00000015367, EPlOGLG00000015387,
EPlOGLG00000015392, EPlOGLG00000015396, EPlOGLG00000015403, EPlOGLG00000015416, EPlOGLG00000015418, EPlOGLG00000015421, EPlOGLG00000015424, EPlOGLG00000015425, EPlOGLG00000015436, EPlOGLG00000015437, EPlOGLG00000015440, EPlOGLG00000015441, EPlOGLG00000015442, EPlOGLG00000015444, EPlOGLG00000015445, EPlOGLG00000015447, EPlOGLG00000015448, EPlOGLG00000015467, EPlOGLG00000015482, EPlOGLG00000015483, EPlOGLG00000015484, EPlOGLG00000015486, EPlOGLG00000015487, EPlOGLG00000015488, EPlOGLG00000015496,
EPlOGLG00000015498, EPlOGLG00000015501, EPlOGLG00000015505, EPlOGLG00000015507, EPlOGLG00000015509, EPlOGLG00000015511, EPlOGLG00000015513, EPlOGLG00000015516, EPlOGLG00000015517, EPlOGLG00000015530, EPlOGLG00000015534, EPlOGLG00000015535, EPlOGLG00000015538, EPlOGLG00000015539, EPlOGLG00000015546, EPlOGLG00000015548, EPlOGLG00000015551, EPlOGLG00000015554, EPlOGLG00000015558, EPlOGLG00000015559, EPlOGLG00000015563, EPlOGLG00000015564, EPlOGLG00000015566, EPlOGLG00000015569, EPlOGLG00000015571,
EPlOGLG00000015581, EPlOGLG00000015586, EPlOGLG00000015588, EPlOGLG00000015592, EPlOGLG00000015594, EPlOGLG00000015595, EPlOGLG00000015599, EPlOGLG00000015600, EPlOGLG00000015602, EPlOGLG00000015607, EPlOGLG00000015615, EPlOGLG00000015616, EPlOGLG00000015626, EPlOGLG00000015629, EPlOGLG00000015642, EPlOGLG00000015649, EPlOGLG00000015651, EPlOGLG00000015654, EPlOGLG00000015657, EPlOGLG00000015665, EPlOGLG00000015670, EPlOGLG00000015681, EPlOGLG00000015682, EPlOGLG00000015699, EPlOGLG00000015700,
EPlOGLG00000015706, EPlOGLG00000015710, EPlOGLG00000015713, EPlOGLG00000015718, EPlOGLG00000015723, EPlOGLG00000015734, EPlOGLG00000015738, EPlOGLG00000015742, EPlOGLG00000015745, EPlOGLG00000015756, EPlOGLG00000015766, EPlOGLG00000015767, EPlOGLG00000015768, EPlOGLG00000015770, EPlOGLG00000015778, EPlOGLG00000015780, EPlOGLG00000015795, EPlOGLG00000015810, EPlOGLG00000015813, EPlOGLG00000015817, EPlOGLG00000015818, EPlOGLG00000015821, EPlOGLG00000015823, EPlOGLG00000015824, EPlOGLG00000015838,
EPlOGLG00000015841, EPlOGLG00000015843, EPlOGLG00000015850, EPlOGLG00000015855, EPlOGLG00000015861, EPlOGLG00000015866, EPlOGLG00000015868, EPlOGLG00000015869, EPlOGLG00000015877, EPlOGLG00000015879, EPlOGLG00000015891, EPlOGLG00000015897, EPlOGLG00000015909, EPlOGLG00000015916, EPlOGLG00000015917, EPlOGLG00000015919, EPlOGLG00000015920, EPlOGLG00000015922, EPlOGLG00000015942, EPlOGLG00000015944, EPlOGLG00000015948, EPlOGLG00000015954, EPlOGLG00000015961, EPlOGLG00000015969, EPlOGLG00000015973,
EPlOGLG00000015983, EPlOGLG00000015985, EPlOGLG00000015986, EPlOGLG00000015988, EPlOGLG00000015999, EPlOGLG00000016002, EPlOGLG00000016003, EPlOGLG00000016009, EPlOGLG00000016010, EPlOGLG00000016023, EPlOGLG00000016031, EPlOGLG00000016032, EPlOGLG00000016033, EPlOGLG00000016041, EPlOGLG00000016044, EPlOGLG00000016046, EPlOGLG00000016050, EPlOGLG00000016053, EPlOGLG00000016057, EPlOGLG00000016063, EPlOGLG00000016072, EPlOGLG00000016083, EPlOGLG00000016091, EPlOGLG00000016094, EPlOGLG00000016100,
EPlOGLG00000016108, EPlOGLG00000016110, EPlOGLG00000016113, EPlOGLG00000016118, EPlOGLG00000016120, EPlOGLG00000016121, EPlOGLG00000016122, EPlOGLG00000016124, EPlOGLG00000016126, EPlOGLG00000016136, EPlOGLG00000016165, EPlOGLG00000016168, EPlOGLG00000016184, EPlOGLG00000016192, EPlOGLG00000016201, EPlOGLG00000016209, EPlOGLG00000016215, EPlOGLG00000016224, EPlOGLG00000016237, EPlOGLG00000016238, EPlOGLG00000016239, EPlOGLG00000016243, EPlOGLG00000016245, EPlOGLG00000016248, EPlOGLG00000016249,
EPlOGLG00000016252, EPlOGLG00000016257, EPlOGLG00000016264, EPlOGLG00000016265, EPlOGLG00000016266, EPlOGLG00000016273, EPlOGLG00000016276, EPlOGLG00000016281, EPlOGLG00000016284, EPlOGLG00000016288, EPlOGLG00000016296, EPlOGLG00000016304, EPlOGLG00000016310, EPlOGLG00000016316, EPlOGLG00000016318, EPlOGLG00000016319, EPlOGLG00000016336, EPlOGLG00000016340, EPlOGLG00000016348, EPlOGLG00000016349, EPlOGLG00000016353, EPlOGLG00000016356, EPlOGLG00000016366, EPlOGLG00000016378, EPlOGLG00000016394,
EPlOGLG00000016398, EPlOGLG00000016406, EPlOGLG00000016416, EPlOGLG00000016422, EPlOGLG00000016424, EPlOGLG00000016428, EPlOGLG00000016429, EPlOGLG00000016430, EPlOGLG00000016437, EPlOGLG00000016451, EPlOGLG00000016455, EPlOGLG00000016461, EPlOGLG00000016462, EPlOGLG00000016466, EPlOGLG00000016472, EPlOGLG00000016473, EPlOGLG00000016474, EPlOGLG00000016479, EPlOGLG00000016485, EPlOGLG00000016486, EPlOGLG00000016495, EPlOGLG00000016496, EPlOGLG00000016504, EPlOGLG00000016523, EPlOGLG00000016530,
EPlOGLG00000016536, EPlOGLG00000016537, EPlOGLG00000016539, EPlOGLG00000016544, EPlOGLG00000016545, EPlOGLG00000016548, EPlOGLG00000016564, EPlOGLG00000016572, EPlOGLG00000016575, EPlOGLG00000016577, EPlOGLG00000016578, EPlOGLG00000016579, EPlOGLG00000016587, EPlOGLG00000016588, EPlOGLG00000016595, EPlOGLG00000016596, EPlOGLG00000016602, EPlOGLG00000016612, EPlOGLG00000016615, EPlOGLG00000016616, EPlOGLG00000016622, EPlOGLG00000016626, EPlOGLG00000016633, EPlOGLG00000016639, EPlOGLG00000016651,
EPlOGLG00000016655, EPlOGLG00000016664, EPlOGLG00000016668, EPlOGLG00000016675, EPlOGLG00000016679, EPlOGLG00000016680, EPlOGLG00000016687, EPlOGLG00000016688, EPlOGLG00000016689, EPlOGLG00000016696, EPlOGLG00000016697, EPlOGLG00000016699, EPlOGLG00000016703, EPlOGLG00000016704, EPlOGLG00000016710, EPlOGLG00000016711, EPlOGLG00000016732, EPlOGLG00000016740, EPlOGLG00000016743, EPlOGLG00000016748, EPlOGLG00000016756, EPlOGLG00000016770, EPlOGLG00000016781, EPlOGLG00000016792, EPlOGLG00000016802,
EPlOGLG00000016806, EPlOGLG00000016820, EPlOGLG00000016827, EPlOGLG00000016831, EPlOGLG00000016832, EPlOGLG00000016833, EPlOGLG00000016838, EPlOGLG00000016842, EPlOGLG00000016850, EPlOGLG00000016851, EPlOGLG00000016856, EPlOGLG00000016862, EPlOGLG00000016875, EPlOGLG00000016876, EPlOGLG00000016881, EPlOGLG00000016884, EPlOGLG00000016887, EPlOGLG00000016889, EPlOGLG00000016902, EPlOGLG00000016912, EPlOGLG00000016914, EPlOGLG00000016925, EPlOGLG00000016926, EPlOGLG00000016927, EPlOGLG00000016928,
EPlOGLG00000016930, EPlOGLG00000016935, EPlOGLG00000016936, EPlOGLG00000016941, EPlOGLG00000016948, EPlOGLG00000016951, EPlOGLG00000016957, EPlOGLG00000016959, EPlOGLG00000016968, EPlOGLG00000016979, EPlOGLG00000016990, EPlOGLG00000016998, EPlOGLG00000017001, EPlOGLG00000017003, EPlOGLG00000017006, EPlOGLG00000017012, EPlOGLG00000017033, EPlOGLG00000017037, EPlOGLG00000017041, EPlOGLG00000017051, EPlOGLG00000017053, EPlOGLG00000017054, EPlOGLG00000017066, EPlOGLG00000017082, EPlOGLG00000017104,
EPlOGLG00000017115, EPlOGLG00000017116, EPlOGLG00000017117, EPlOGLG00000017119, EPlOGLG00000017123, EPlOGLG00000017131, EPlOGLG00000017132, EPlOGLG00000017135, EPlOGLG00000017136, EPlOGLG00000017150, EPlOGLG00000017152, EPlOGLG00000017153, EPlOGLG00000017156, EPlOGLG00000017160, EPlOGLG00000017169, EPlOGLG00000017170, EPlOGLG00000017181, EPlOGLG00000017184, EPlOGLG00000017191, EPlOGLG00000017198, EPlOGLG00000017200, EPlOGLG00000017204, EPlOGLG00000017210, EPlOGLG00000017211, EPlOGLG00000017213,
EPlOGLG00000017214, EPlOGLG00000017217, EPlOGLG00000017220, EPlOGLG00000017233, EPlOGLG00000017234, EPlOGLG00000017235, EPlOGLG00000017241, EPlOGLG00000017250, EPlOGLG00000017273, EPlOGLG00000017281, EPlOGLG00000017289, EPlOGLG00000017291, EPlOGLG00000017294, EPlOGLG00000017297, EPlOGLG00000017300, EPlOGLG00000017308, EPlOGLG00000017313, EPlOGLG00000017330, EPlOGLG00000017336, EPlOGLG00000017340, EPlOGLG00000017346, EPlOGLG00000017351, EPlOGLG00000017354, EPlOGLG00000017360, EPlOGLG00000017367,
EPlOGLG00000017376, EPlOGLG00000017379, EPlOGLG00000017380, EPlOGLG00000017383, EPlOGLG00000017388, EPlOGLG00000017394, EPlOGLG00000017396, EPlOGLG00000017403, EPlOGLG00000017404, EPlOGLG00000017415, EPlOGLG00000017420, EPlOGLG00000017427, EPlOGLG00000017432, EPlOGLG00000017433, EPlOGLG00000017435, EPlOGLG00000017436, EPlOGLG00000017443, EPlOGLG00000017450, EPlOGLG00000017452, EPlOGLG00000017453, EPlOGLG00000017463, EPlOGLG00000017477, EPlOGLG00000017479, EPlOGLG00000017484, EPlOGLG00000017498,
EPlOGLG00000017512, EPlOGLG00000017515, EPlOGLG00000017525, EPlOGLG00000017528, EPlOGLG00000017533, EPlOGLG00000017534, EPlOGLG00000017535, EPlOGLG00000017544, EPlOGLG00000017545, EPlOGLG00000017554, EPlOGLG00000017556, EPlOGLG00000017558, EPlOGLG00000017567, EPlOGLG00000017569, EPlOGLG00000017572, EPlOGLG00000017576, EPlOGLG00000017586, EPlOGLG00000017587, EPlOGLG00000017588, EPlOGLG00000017589, EPlOGLG00000017599, EPlOGLG00000017612, EPlOGLG00000017622, EPlOGLG00000017626, EPlOGLG00000017631,
EPlOGLG00000017636, EPlOGLG00000017640, EPlOGLG00000017646, EPlOGLG00000017648, EPlOGLG00000017653, EPlOGLG00000017655, EPlOGLG00000017659, EPlOGLG00000017662, EPlOGLG00000017666, EPlOGLG00000017667, EPlOGLG00000017669, EPlOGLG00000017674, EPlOGLG00000017676, EPlOGLG00000017683, EPlOGLG00000017684, EPlOGLG00000017689, EPlOGLG00000017693, EPlOGLG00000017701, EPlOGLG00000017706, EPlOGLG00000017708, EPlOGLG00000017711, EPlOGLG00000017715, EPlOGLG00000017719, EPlOGLG00000017728, EPlOGLG00000017738,
EPlOGLG00000017743, EPlOGLG00000017747, EPlOGLG00000017755, EPlOGLG00000017767, EPlOGLG00000017769, EPlOGLG00000017770, EPlOGLG00000017780, EPlOGLG00000017783, EPlOGLG00000017791, EPlOGLG00000017793, EPlOGLG00000017797, EPlOGLG00000017815, EPlOGLG00000017816, EPlOGLG00000017819, EPlOGLG00000017821, EPlOGLG00000017823, EPlOGLG00000017833, EPlOGLG00000017845, EPlOGLG00000017847, EPlOGLG00000017858, EPlOGLG00000017860, EPlOGLG00000017865, EPlOGLG00000017868, EPlOGLG00000017878, EPlOGLG00000017880,
EPlOGLG00000017885, EPlOGLG00000017887, EPlOGLG00000017890, EPlOGLG00000017893, EPlOGLG00000017895, EPlOGLG00000017899, EPlOGLG00000017900, EPlOGLG00000017906, EPlOGLG00000017910, EPlOGLG00000017928, EPlOGLG00000017929, EPlOGLG00000017933, EPlOGLG00000017944, EPlOGLG00000017946, EPlOGLG00000017948, EPlOGLG00000017949, EPlOGLG00000017950, EPlOGLG00000017956, EPlOGLG00000017968, EPlOGLG00000017969, EPlOGLG00000017975, EPlOGLG00000017983, EPlOGLG00000017988, EPlOGLG00000017995, EPlOGLG00000018017,
EPlOGLG00000018020, EPlOGLG00000018026, EPlOGLG00000018029, EPlOGLG00000018033, EPlOGLG00000018037, EPlOGLG00000018039, EPlOGLG00000018045, EPlOGLG00000018058, EPlOGLG00000018059, EPlOGLG00000018064, EPlOGLG00000018072, EPlOGLG00000018075, EPlOGLG00000018080, EPlOGLG00000018082, EPlOGLG00000018085, EPlOGLG00000018089, EPlOGLG00000018090, EPlOGLG00000018093, EPlOGLG00000018097, EPlOGLG00000018103, EPlOGLG00000018105, EPlOGLG00000018109, EPlOGLG00000018111, EPlOGLG00000018120, EPlOGLG00000018124,
EPlOGLG00000018125, EPlOGLG00000018144, EPlOGLG00000018146, EPlOGLG00000018148, EPlOGLG00000018151, EPlOGLG00000018153, EPlOGLG00000018160, EPlOGLG00000018167, EPlOGLG00000018169, EPlOGLG00000018175, EPlOGLG00000018177, EPlOGLG00000018183, EPlOGLG00000018188, EPlOGLG00000018192, EPlOGLG00000018209, EPlOGLG00000018214, EPlOGLG00000018225, EPlOGLG00000018230, EPlOGLG00000018232, EPlOGLG00000018235, EPlOGLG00000018246, EPlOGLG00000018252, EPlOGLG00000018254, EPlOGLG00000018260, EPlOGLG00000018273,
EPlOGLG00000018280, EPlOGLG00000018284, EPlOGLG00000018302, EPlOGLG00000018308, EPlOGLG00000018309, EPlOGLG00000018313, EPlOGLG00000018316, EPlOGLG00000018319, EPlOGLG00000018320, EPlOGLG00000018326, EPlOGLG00000018328, EPlOGLG00000018339, EPlOGLG00000018341, EPlOGLG00000018342, EPlOGLG00000018343, EPlOGLG00000018349, EPlOGLG00000018351, EPlOGLG00000018356, EPlOGLG00000018378, EPlOGLG00000018385, EPlOGLG00000018386, EPlOGLG00000018389, EPlOGLG00000018390, EPlOGLG00000018416, EPlOGLG00000018418,
EPlOGLG00000018427, EPlOGLG00000018434, EPlOGLG00000018438, EPlOGLG00000018441, EPlOGLG00000018442, EPlOGLG00000018443, EPlOGLG00000018444, EPlOGLG00000018455, EPlOGLG00000018457, EPlOGLG00000018458, EPlOGLG00000018463, EPlOGLG00000018464, EPlOGLG00000018477, EPlOGLG00000018480, EPlOGLG00000018483, EPlOGLG00000018509, EPlOGLG00000018518, EPlOGLG00000018522, EPlOGLG00000018534, EPlOGLG00000018536, EPlOGLG00000018539, EPlOGLG00000018555, EPlOGLG00000018561, EPlOGLG00000018577, EPlOGLG00000018584,
EPlOGLG00000018585, EPlOGLG00000018589, EPlOGLG00000018591, EPlOGLG00000018595, EPlOGLG00000018596, EPlOGLG00000018598, EPlOGLG00000018599, EPlOGLG00000018603, EPlOGLG00000018604, EPlOGLG00000018610, EPlOGLG00000018613, EPlOGLG00000018614, EPlOGLG00000018616, EPlOGLG00000018621, EPlOGLG00000018624, EPlOGLG00000018627, EPlOGLG00000018628, EPlOGLG00000018634, EPlOGLG00000018642, EPlOGLG00000018645, EPlOGLG00000018649, EPlOGLG00000018653, EPlOGLG00000018656, EPlOGLG00000018658, EPlOGLG00000018661,
EPlOGLG00000018663, EPlOGLG00000018664, EPlOGLG00000018665, EPlOGLG00000018677, EPlOGLG00000018679, EPlOGLG00000018680, EPlOGLG00000018681, EPlOGLG00000018682, EPlOGLG00000018687, EPlOGLG00000018691, EPlOGLG00000018693, EPlOGLG00000018697, EPlOGLG00000018699, EPlOGLG00000018713, EPlOGLG00000018719, EPlOGLG00000018720, EPlOGLG00000018731, EPlOGLG00000018737, EPlOGLG00000018738, EPlOGLG00000018740, EPlOGLG00000018748, EPlOGLG00000018749, EPlOGLG00000018753, EPlOGLG00000018767, EPlOGLG00000018768,
EPlOGLG00000018782, EPlOGLG00000018783, EPlOGLG00000018786, EPlOGLG00000018787, EPlOGLG00000018792, EPlOGLG00000018795, EPlOGLG00000018802, EPlOGLG00000018805, EPlOGLG00000018808, EPlOGLG00000018819, EPlOGLG00000018822, EPlOGLG00000018827, EPlOGLG00000018830, EPlOGLG00000018831, EPlOGLG00000018833, EPlOGLG00000018835, EPlOGLG00000018836, EPlOGLG00000018841, EPlOGLG00000018849, EPlOGLG00000018854, EPlOGLG00000018856, EPlOGLG00000018862, EPlOGLG00000018877, EPlOGLG00000018879, EPlOGLG00000018881,
EPlOGLG00000018885, EPlOGLG00000018886, EPlOGLG00000018889, EPlOGLG00000018891, EPlOGLG00000018902, EPlOGLG00000018908, EPlOGLG00000018912, EPlOGLG00000018918, EPlOGLG00000018921, EPlOGLG00000018926, EPlOGLG00000018927, EPlOGLG00000018936, EPlOGLG00000018941, EPlOGLG00000018944, EPlOGLG00000018946, EPlOGLG00000018955, EPlOGLG00000018956, EPlOGLG00000018957, EPlOGLG00000018959, EPlOGLG00000018960, EPlOGLG00000018961, EPlOGLG00000018967, EPlOGLG00000018983, EPlOGLG00000018987, EPlOGLG00000018988,
EPlOGLG00000018997, EPlOGLG00000019006, EPlOGLG00000019017, EPlOGLG00000019020, EPlOGLG00000019032, EPlOGLG00000019035, EPlOGLG00000019041, EPlOGLG00000019042, EPlOGLG00000019046, EPlOGLG00000019047, EPlOGLG00000019050, EPlOGLG00000019056, EPlOGLG00000019057, EPlOGLG00000019066, EPlOGLG00000019073, EPlOGLG00000019082, EPlOGLG00000019083, EPlOGLG00000019084, EPlOGLG00000019085, EPlOGLG00000019086, EPlOGLG00000019089, EPlOGLG00000019090, EPlOGLG00000019092, EPlOGLG00000019099, EPlOGLG00000019101,
EPlOGLG00000019103, EPlOGLG00000019106, EPlOGLG00000019107, EPlOGLG00000019108, EPlOGLG00000019120, EPlOGLG00000019131, EPlOGLG00000019133, EPlOGLG00000019139, EPlOGLG00000019141, EPlOGLG00000019142, EPlOGLG00000019146, EPlOGLG00000019148, EPlOGLG00000019153, EPlOGLG00000019156, EPlOGLG00000019157, EPlOGLG00000019161, EPlOGLG00000019162, EPlOGLG00000019164, EPlOGLG00000019165, EPlOGLG00000019166, EPlOGLG00000019169, EPlOGLG00000019175, EPlOGLG00000019181, EPlOGLG00000019183, EPlOGLG00000019184,
EPlOGLG00000019185, EPlOGLG00000019187, EPlOGLG00000019191, EPlOGLG00000019196, EPlOGLG00000019197, EPlOGLG00000019202, EPlOGLG00000019203, EPlOGLG00000019204, EPlOGLG00000019208, EPlOGLG00000019212, EPlOGLG00000019213, EPlOGLG00000019219, EPlOGLG00000019222, EPlOGLG00000019223, EPlOGLG00000019227, EPlOGLG00000019228, EPlOGLG00000019233, EPlOGLG00000019234, EPlOGLG00000019237, EPlOGLG00000019239, EPlOGLG00000019240, EPlOGLG00000019241, EPlOGLG00000019242, EPlOGLG00000019243, EPlOGLG00000019244,
EPlOGLG00000019248, EPlOGLG00000019249, EPlOGLG00000019255, EPlOGLG00000019256, EPlOGLG00000019266, EPlOGLG00000019268, EPlOGLG00000019269, EPlOGLG00000019270, EPlOGLG00000019271, EPlOGLG00000019272, EPlOGLG00000019274, EPlOGLG00000019275, EPlOGLG00000019277, EPlOGLG00000019279, EPlOGLG00000019282, EPlOGLG00000019284, EPlOGLG00000019285, EPlOGLG00000019287, EPlOGLG00000019290, EPlOGLG00000019295, EPlOGLG00000019296, EPlOGLG00000019297, EPlOGLG00000019299, EPlOGLG00000019303, EPlOGLG00000019306,
EPlOGLG00000019310, EPlOGLG00000019312, EPlOGLG00000019314, EPlOGLG00000019315, EPlOGLG00000019316, EPlOGLG00000019317, EPlOGLG00000019318, EPlOGLG00000019319, EPlOGLG00000019320, EPlOGLG00000019321, EPlOGLG00000019327, EPlOGLG00000019329, EPlOGLG00000019330, EPlOGLG00000019333, EPlOGLG00000019335, EPlOGLG00000019337, EPlOGLG00000019340, EPlOGLG00000019345, EPlOGLG00000019346, EPlOGLG00000019348, EPlOGLG00000019351, EPlOGLG00000019352, EPlOGLG00000019356, EPlOGLG00000019357, EPlOGLG00000019364,
EPlOGLG00000019367, EPlOGLG00000019375, EPlOGLG00000019377, EPlOGLG00000019382, EPlOGLG00000019383, EPlOGLG00000019390, EPlOGLG00000019391, EPlOGLG00000019394, EPlOGLG00000019396, EPlOGLG00000019397, EPlOGLG00000019402, EPlOGLG00000019403, EPlOGLG00000019411, EPlOGLG00000019413, EPlOGLG00000019418, EPlOGLG00000019428, EPlOGLG00000019430, EPlOGLG00000019437, EPlOGLG00000019438, EPlOGLG00000019445, EPlOGLG00000019450, EPlOGLG00000019451, EPlOGLG00000019467, EPlOGLG00000019468, EPlOGLG00000019470,
EPlOGLG00000019472, EPlOGLG00000019473, EPlOGLG00000019474, EPlOGLG00000019477, EPlOGLG00000019481, EPlOGLG00000019482, EPlOGLG00000019484, EPlOGLG00000019487, EPlOGLG00000019490, EPlOGLG00000019501, EPlOGLG00000019503, EPlOGLG00000019504, EPlOGLG00000019506, EPlOGLG00000019508, EPlOGLG00000019518, EPlOGLG00000019521, EPlOGLG00000019523, EPlOGLG00000019525, EPlOGLG00000019536, EPlOGLG00000019544, EPlOGLG00000019548, EPlOGLG00000019550, EPlOGLG00000019556, EPlOGLG00000019557, EPlOGLG00000019558,
EPlOGLG00000019575, EPlOGLG00000019579, EPlOGLG00000019580, EPlOGLG00000019585, EPlOGLG00000019588, EPlOGLG00000019591, EPlOGLG00000019598, EPlOGLG00000019601, EPlOGLG00000019608, EPlOGLG00000019610, EPlOGLG00000019611, EPlOGLG00000019612, EPlOGLG00000019620, EPlOGLG00000019623, EPlOGLG00000019627, EPlOGLG00000019628, EPlOGLG00000019630, EPlOGLG00000019631, EPlOGLG00000019635, EPlOGLG00000019646, EPlOGLG00000019670, EPlOGLG00000019672, EPlOGLG00000019674, EPlOGLG00000019676, EPlOGLG00000019678,
EPlOGLG00000019684, EPlOGLG00000019686, EPlOGLG00000019687, EPlOGLG00000019690, EPlOGLG00000019693, EPlOGLG00000019696, EPlOGLG00000019715, EPlOGLG00000019723, EPlOGLG00000019740, EPlOGLG00000019743, EPlOGLG00000019747, EPlOGLG00000019754, EPlOGLG00000019755, EPlOGLG00000019756, EPlOGLG00000019757, EPlOGLG00000019758, EPlOGLG00000019759, EPlOGLG00000019770, EPlOGLG00000019771, EPlOGLG00000019772, EPlOGLG00000019775, EPlOGLG00000019780, EPlOGLG00000019782, EPlOGLG00000019785, EPlOGLG00000019793,
EPlOGLG00000019801, EPlOGLG00000019810, EPlOGLG00000019811, EPlOGLG00000019813, EPlOGLG00000019818, EPlOGLG00000019822, EPlOGLG00000019826, EPlOGLG00000019837, EPlOGLG00000019838, EPlOGLG00000019842, EPlOGLG00000019852, EPlOGLG00000019855, EPlOGLG00000019857, EPlOGLG00000019859, EPlOGLG00000019860, EPlOGLG00000019863, EPlOGLG00000019870, EPlOGLG00000019884, EPlOGLG00000019896, EPlOGLG00000019906, EPlOGLG00000019910, EPlOGLG00000019915, EPlOGLG00000019918, EPlOGLG00000019919, EPlOGLG00000019920,
EPlOGLG00000019930, EPlOGLG00000019933, EPlOGLG00000019934, EPlOGLG00000019942, EPlOGLG00000019966, EPlOGLG00000019969, EPlOGLG00000019979, EPlOGLG00000019987, EPlOGLG00000019994, EPlOGLG00000020007, EPlOGLG00000020008, EPlOGLG00000020009, EPlOGLG00000020015, EPlOGLG00000020024, EPlOGLG00000020025, EPlOGLG00000020026, EPlOGLG00000020027, EPlOGLG00000020032, EPlOGLG00000020070, EPlOGLG00000020074, EPlOGLG00000020083, EPlOGLG00000020084, EPlOGLG00000020091, EPlOGLG00000020097, EPlOGLG00000020098,
EPlOGLG00000020099, EPlOGLG00000020104, EPlOGLG00000020110, EPlOGLG00000020114, EPlOGLG00000020117, EPlOGLG00000020121, EPlOGLG00000020142, EPlOGLG00000020147, EPlOGLG00000020157, EPlOGLG00000020163, EPlOGLG00000020165, EPlOGLG00000020190, EPlOGLG00000020192, EPlOGLG00000020203, EPlOGLG00000020204, EPlOGLG00000020218, EPlOGLG00000020224, EPlOGLG00000020229, EPlOGLG00000020230, EPlOGLG00000020234, EPlOGLG00000020249, EPlOGLG00000020257, EPlOGLG00000020261, EPlOGLG00000020264, EPlOGLG00000020274,
EPlOGLG00000020276, EPlOGLG00000020282, EPlOGLG00000020287, EPlOGLG00000020300, EPlOGLG00000020301, EPlOGLG00000020307, EPlOGLG00000020310, EPlOGLG00000020314, EPlOGLG00000020329, EPlOGLG00000020331, EPlOGLG00000020341, EPlOGLG00000020345, EPlOGLG00000020348, EPlOGLG00000020349, EPlOGLG00000020358, EPlOGLG00000020362, EPlOGLG00000020383, EPlOGLG00000020399, EPlOGLG00000020400, EPlOGLG00000020403, EPlOGLG00000020404, EPlOGLG00000020406, EPlOGLG00000020407, EPlOGLG00000020410, EPlOGLG00000020412,
EPlOGLG00000020414, EPlOGLG00000020416, EPlOGLG00000020431, EPlOGLG00000020435, EPlOGLG00000020436, EPlOGLG00000020438, EPlOGLG00000020439, EPlOGLG00000020442, EPlOGLG00000020444, EPlOGLG00000020448, EPlOGLG00000020452, EPlOGLG00000020456, EPlOGLG00000020457, EPlOGLG00000020464, EPlOGLG00000020490, EPlOGLG00000020501, EPlOGLG00000020503, EPlOGLG00000020508, EPlOGLG00000020511, EPlOGLG00000020524, EPlOGLG00000020537, EPlOGLG00000020539, EPlOGLG00000020546, EPlOGLG00000020549, EPlOGLG00000020571,
EPlOGLG00000020576, EPlOGLG00000020581, EPlOGLG00000020584, EPlOGLG00000020585, EPlOGLG00000020588, EPlOGLG00000020600, EPlOGLG00000020607, EPlOGLG00000020608, EPlOGLG00000020616, EPlOGLG00000020623, EPlOGLG00000020625, EPlOGLG00000020640, EPlOGLG00000020648, EPlOGLG00000020650, EPlOGLG00000020657, EPlOGLG00000020660, EPlOGLG00000020664, EPlOGLG00000020668, EPlOGLG00000020673, EPlOGLG00000020675, EPlOGLG00000020684, EPlOGLG00000020687, EPlOGLG00000020690, EPlOGLG00000020693, EPlOGLG00000020694,
EPlOGLG00000020696, EPlOGLG00000020699, EPlOGLG00000020705, EPlOGLG00000020706, EPlOGLG00000020709, EPlOGLG00000020715, EPlOGLG00000020737, EPlOGLG00000020740, EPlOGLG00000020747, EPlOGLG00000020770, EPlOGLG00000020790, EPlOGLG00000020798, EPlOGLG00000020800, EPlOGLG00000020804, EPlOGLG00000020826, EPlOGLG00000020832, EPlOGLG00000020833, EPlOGLG00000020834, EPlOGLG00000020840, EPlOGLG00000020849, EPlOGLG00000020864, EPlOGLG00000020874, EPlOGLG00000020876, EPlOGLG00000020886, EPlOGLG00000020887,
EPlOGLG00000020888, EPlOGLG00000020892, EPlOGLG00000020897, EPlOGLG00000020913, EPlOGLG00000020925, EPlOGLG00000020929, EPlOGLG00000020940, EPlOGLG00000020941, EPlOGLG00000020946, EPlOGLG00000020959, EPlOGLG00000020960, EPlOGLG00000020970, EPlOGLG00000020971, EPlOGLG00000020980, EPlOGLG00000020981, EPlOGLG00000020982, EPlOGLG00000020986, EPlOGLG00000020989, EPlOGLG00000020991, EPlOGLG00000020997, EPlOGLG00000021012, EPlOGLG00000021022, EPlOGLG00000021029, EPlOGLG00000021031, EPlOGLG00000021032,
EPlOGLG00000021039, EPlOGLG00000021042, EPlOGLG00000021046, EPlOGLG00000021052, EPlOGLG00000021063, EPlOGLG00000021064, EPlOGLG00000021066, EPlOGLG00000021067, EPlOGLG00000021068, EPlOGLG00000021070, EPlOGLG00000021072, EPlOGLG00000021081, EPlOGLG00000021087, EPlOGLG00000021088, EPlOGLG00000021099, EPlOGLG00000021101, EPlOGLG00000021111, EPlOGLG00000021113, EPlOGLG00000021117, EPlOGLG00000021123, EPlOGLG00000021129, EPlOGLG00000021130, EPlOGLG00000021137, EPlOGLG00000021138, EPlOGLG00000021161,
EPlOGLG00000021168, EPlOGLG00000021180, EPlOGLG00000021187, EPlOGLG00000021193, EPlOGLG00000021194, EPlOGLG00000021204, EPlOGLG00000021206, EPlOGLG00000021208, EPlOGLG00000021210, EPlOGLG00000021217, EPlOGLG00000021222, EPlOGLG00000021237, EPlOGLG00000021240, EPlOGLG00000021243, EPlOGLG00000021247, EPlOGLG00000021262, EPlOGLG00000021267, EPlOGLG00000021278, EPlOGLG00000021282, EPlOGLG00000021284, EPlOGLG00000021293, EPlOGLG00000021298, EPlOGLG00000021301, EPlOGLG00000021302, EPlOGLG00000021306
